Pathway: Streptomycin biosynthesis - Rossellomorea sedimentorum
KEGG pathway rsj00521
Organism: Rossellomorea sedimentorum (Prokaryotes > Bacteria > Bacilli > Rossellomorea)
Derived from the reference map by orthology, which does not show that the pathway is active here.
Only part of this genome's gene assignments is listed here.
Class: Metabolism > Biosynthesis of other secondary metabolites

Streptomycin is an aminocyclitol-aminoglycoside antibiotic produced by Streptomyces griseus. Streptomycin consists of aminocyclitol (streptidine), 6-deoxyhexose (streptose), and N-methyl-L-glucosamine moieties, which are formed by independent biosynthetic pathways. All of the moieties are derived from D-glucose. The streptidine moiety is synthesized via myo-inositol, which is then oxidized at C-1 and transaminated to give scyllo-inosamine. After phosphorylation, the compound is transamidinated by arginine. The same procedure is repeated at the C-3 position. The streptose moiety is made from D-glucose via a dTDP-glucose pathway. The exact biosynthetic route for the N-methyl-L-glucosamine moiety is unknown, though the biosynthetic gene cluster have been proposed.

dTDP-L-Rha biosynthesis, Glc-1P => dTDP-L-Rha (module M00793, complete in this genome)
(1) D-Glucose 1-phosphate => dTDP-glucose. Reaction R02328.
(2) dTDP-glucose => dTDP-4-oxo-6-deoxy-D-glucose. dTDP-glucose <=> dTDP-4-oxo-6-deoxy-D-glucose + H2O (R06513, EC 4.2.1.46). Catalysed by dTDP-glucose 4,6-dehydratase: rfbB (V1502_18860).
(3) dTDP-4-oxo-6-deoxy-D-glucose <=> dTDP-4-dehydro-beta-L-rhamnose (R06514, EC 5.1.3.13). Catalysed by dTDP-4-dehydrorhamnose 3,5-epimerase: rfbC (V1502_18870).
(4) dTDP-4-dehydro-beta-L-rhamnose => dTDP-L-rhamnose. dTDP-L-rhamnose + NADP+ <=> dTDP-4-dehydro-beta-L-rhamnose + NADPH + H+ (R02777, EC 1.1.1.133). Catalysed by dTDP-4-dehydrorhamnose reductase: rfbD (V1502_18865).

Further reactions
  D-Glucose => D-Glucose 6-phosphate. ATP + D-Glucose <=> ADP + D-Glucose 6-phosphate (R00299, EC 2.7.1.2). Catalysed by glucokinase: V1502_14530.

Modules complete in this genome
  dTDP-L-Rha biosynthesis, Glc-1P => dTDP-L-Rha (M00793)
